EMBL GEMs Mycobacterium gilvum Spyr1: Sulfur metabolism
Organism: Mycobacterium gilvum Spyr1
4 reactions and 4 genes.
The model file names no subsystems; reactions are grouped by the subsystem or pathway that their identifiers have in BiGG, VMH, KEGG or MetaCyc, so a group may be only a fragment of its pathway.

reaction | equation | compartment | EC | gene rule | PMID
FMNH2 dependent monooxygenase | Reduced FMN + O2 + Taurine → Aminoacetaldehyde + FMN + H+ + H2O + Sulfite | cytosol | - | WP_013470544.1 | -
Aminoacetaldehyde oxidation | Aminoacetaldehyde + H2O + NAD+ → Glycine + 2 H+ + NADH | cytosol | - | WP_013472656.1 | -
MSHAMID | H2O + Bimane conjugated mycothiol (mtb) → 1D-myo-inositol 2-deoxy-D-glucopyranoside + Acetyl-cystine-bimane | cytosol | - | WP_011892939.1 | -
Mycothiol synthase | Acetyl-CoA + Cys-1D-myo-inositol 2-deoxy-D-glucopyranoside → CoA + Mycothiol (reduced) | cytosol | - | WP_013470820.1 | -

Genes: WP_013472656.1, WP_013470544.1, WP_011892939.1, WP_013470820.1